Organism: Bodo saltans. Proteins placed by automatic annotation (unreviewed entries).

Sub-pathway: lanosterol from farnesyl diphosphate
Step 1 of 3: squalene synthase (EC 2.5.1.21). Genes: BSAL_43695 (A0A0S4JW07)
  2 (2E,6E)-farnesyl diphosphate + NADPH + H(+) = squalene + 2 diphosphate + NADP(+) [RHEA:32295]
  2 (2E,6E)-farnesyl diphosphate + NADH + H(+) = squalene + 2 diphosphate + NAD(+) [RHEA:32299]

Pathway: lanosterol biosynthesis (terpene metabolism) in Bodo saltans.
